# Sulfur metabolism - Corynebacterium singulare
KEGG pathway csx00920
Organism: Corynebacterium singulare (Prokaryotes > Bacteria > Actinomycetota > Corynebacterium)
Genes are placed on KEGG's reference pathway by orthology. The organism may not use every step.
Class: Metabolism > Energy metabolism

Cysteine biosynthesis, serine => cysteine (module M00021, complete in this genome)
1) L-Serine => O-Acetyl-L-serine. L-Serine + Acetyl-CoA <=> O-Acetyl-L-serine + CoA (R00586, EC 2.3.1.30). Catalysed by serine O-acetyltransferase: cysE (CSING_11065).
2) O-Acetyl-L-serine + Hydrogen sulfide => L-Cysteine. O-Acetyl-L-serine + Hydrogen sulfide <=> L-Cysteine + Acetate (R00897, EC 2.5.1.47). Catalysed by cysteine synthase: cysK (CSING_11060).

Assimilatory sulfate reduction, sulfate => H2S (module M00176, partly present)
1) Sulfate <=> Adenylyl sulfate. ATP + Sulfate <=> Diphosphate + Adenylyl sulfate (R00529, EC 2.7.7.4). Catalysed by sulfate adenylyltransferase subunit 1: cysNC (CSING_12070); sulfate adenylyltransferase subunit 2: mmcV (CSING_12075).
2) Adenylyl sulfate => 3'-Phosphoadenylyl sulfate. Reaction R00509. No gene is listed for this step.
3) 3'-Phosphoadenylyl sulfate => Sulfite. Thioredoxin + 3'-Phosphoadenylyl sulfate <=> Thioredoxin disulfide + Sulfite + Adenosine 3',5'-bisphosphate (R02021, EC 1.8.4.8). Catalysed by phosphoadenosine phosphosulfate reductase: cysH (CSING_12080).
4) Sulfite <=> Hydrogen sulfide. Hydrogen sulfide + 6 Oxidized ferredoxin + 3 H2O <=> Sulfite + 6 Reduced ferredoxin + 6 H+ (R00859, EC 1.8.7.1). Catalysed by sulfite reductase (ferredoxin): sir (CSING_03705), cysI (CSING_12090).

Further reactions
3'-Phosphoadenylyl sulfate => Adenylyl sulfate. 3'-Phosphoadenylyl sulfate + H2O <=> Adenylyl sulfate + Orthophosphate (R00508, EC 3.1.3.7). Catalysed by 3'(2'), 5'-bisphosphate nucleotidase: cysQ (CSING_04455); bifunctional oligoribonuclease and PAP phosphatase NrnA: CSING_08330.
O-Succinyl-L-homoserine + Hydrogen sulfide => Succinate + L-Homocysteine. O-Succinyl-L-homoserine + Hydrogen sulfide <=> L-Homocysteine + Succinate (R01288, EC 2.5.1.48). Catalysed by cystathionine gamma-synthase: metB (CSING_10590).
Thiosulfate => Sulfite. Thiosulfate + Cyanide ion <=> Sulfite + Thiocyanate (R01931, EC 2.8.1.1). Catalysed by thiosulfate/3-mercaptopyruvate sulfurtransferase: thtR (CSING_03045), sseB1 (CSING_11955).
L-Homoserine => O-Succinyl-L-homoserine. Succinyl-CoA + L-Homoserine <=> CoA + O-Succinyl-L-homoserine (R01777, EC 2.3.1.46). Catalysed by homoserine O-acetyltransferase/O-succinyltransferase: metX (CSING_02855).
Alkanesulfonate => Sulfite. Alkanesulfonate + Reduced FMN + Oxygen <=> Aldehyde + FMN + Sulfite + H2O (R07210, EC 1.14.14.5). Catalysed by FMN reductase: CSING_07660.
Methanesulfonic acid => Sulfite. Methanesulfonic acid + Reduced FMN + Oxygen <=> FMN + Sulfite + H2O + Formaldehyde (R10206, EC 1.14.14.34, 1.14.14.5). Catalysed by FMN reductase: CSING_07660.

Modules complete in this genome
Cysteine biosynthesis, serine => cysteine (M00021)
